Protein translocation > mitochondrion > outer mitochondrion membrane SAM insertion system
Manihot esculenta, MapMan bin assignment (MapMan store resource 540)

Identifier: 23.2.3
Parent bin: Protein translocation > mitochondrion
Child terms with annotated genes: Protein translocation > mitochondrion > outer mitochondrion membrane SAM insertion system > component SAM/Tob55 (2); Protein translocation > mitochondrion > outer mitochondrion membrane SAM insertion system > component Metaxin (2)

Protein translocation > mitochondrion > outer mitochondrion membrane SAM insertion system > component SAM/Tob55 (2):
LOC110619538, LOC110624910

Protein translocation > mitochondrion > outer mitochondrion membrane SAM insertion system > component Metaxin (2):
LOC110614148, manes.14g161400
